L-arginine biosynthesis in Archaeoglobus sulfaticallidus PM70-1

Class: Amino-acid biosynthesis. Proteins placed by automatic annotation (unreviewed entries).

Sub-pathway: N(2)-acetyl-L-ornithine from L-glutamate
Step 1 of 4: amino-acid N-acetyltransferase (EC 2.3.1.1); glutamate N-acetyltransferase (EC 2.3.1.35). Genes: argJ (Asulf_00384, N0BIW1)
  L-glutamate + acetyl-CoA = N-acetyl-L-glutamate + CoA + H(+) [RHEA:24292]
  N(2)-acetyl-L-ornithine + L-glutamate = N-acetyl-L-glutamate + L-ornithine [RHEA:15349]
Step 2 of 4: acetylglutamate kinase (EC 2.7.2.8). Genes: argB (Asulf_00591, N0BJG3)
  N-acetyl-L-glutamate + ATP = N-acetyl-L-glutamyl 5-phosphate + ADP [RHEA:14629]
Step 3 of 4: N-acetyl-gamma-glutamyl-phosphate reductase (EC 1.2.1.38). Genes: argC (Asulf_01982, N0BFZ8)
  N-acetyl-L-glutamate 5-semialdehyde + phosphate + NADP(+) = N-acetyl-L-glutamyl 5-phosphate + NADPH + H(+) [RHEA:21588]

Sub-pathway: carbamoyl phosphate from bicarbonate
Step 1 of 1: carbamoyl-phosphate synthase (glutamine-hydrolyzing) (EC 6.3.5.5). Genes: carA (Asulf_00417, N0BA31)
  hydrogencarbonate + L-glutamine + 2 ATP + H2O = carbamoyl phosphate + L-glutamate + 2 ADP + phosphate + 2 H(+) [RHEA:18633]
  L-glutamine + H2O = L-glutamate + NH4(+) [RHEA:15889]
Step 1 of 1: carbamoyl-phosphate synthase (glutamine-hydrolyzing) (EC 6.3.5.5); carbamoyl-phosphate synthase (ammonia) (EC 6.3.4.16). Genes: carB (Asulf_00416, N0BBR5)
  hydrogencarbonate + L-glutamine + 2 ATP + H2O = carbamoyl phosphate + L-glutamate + 2 ADP + phosphate + 2 H(+) [RHEA:18633]
  hydrogencarbonate + NH4(+) + 2 ATP = carbamoyl phosphate + 2 ADP + phosphate + 2 H(+) [RHEA:18029]

Sub-pathway: L-arginine from L-ornithine and carbamoyl phosphate
Step 2 of 3: argininosuccinate synthase (EC 6.3.4.5). Genes: argG (Asulf_00311, N0BBG0)
  L-citrulline + L-aspartate + ATP = 2-(N(omega)-L-arginino)succinate + AMP + diphosphate + H(+) [RHEA:10932]
Step 3 of 3: argininosuccinate lyase (EC 4.3.2.1). Genes: argH (Asulf_00998, N0BFI4)
  2-(N(omega)-L-arginino)succinate = fumarate + L-arginine [RHEA:24020]
